Sphingolipid metabolism in Paraphaeosphaeria sporulosa

Class: Lipid metabolism. Proteins placed by automatic annotation (unreviewed entries).

Member: sphingolipid 4-desaturase (EC 1.14.19.17). Genes: CC84DRAFT_1088178 (A0A177CJ01)
  an N-acylsphinganine + 2 Fe(II)-[cytochrome b5] + O2 + 2 H(+) = an N-acylsphing-4-enine + 2 Fe(III)-[cytochrome b5] + 2 H2O [RHEA:46544]
Other members. Genes: CC84DRAFT_1103407 (A0A177BZJ6), CC84DRAFT_1164863 (A0A177CC86), CC84DRAFT_37505 (A0A177CV83)
